Organism: Brassica rapa
Source: PlantRegMap

Genes with the motif in their promoter (1768):
LOC103249142, LOC103249159, LOC103827542, LOC103827571, LOC103827588, LOC103827648, LOC103827666, LOC103827668, LOC103827709, LOC103827733, LOC103827803, LOC103827810, LOC103827835, LOC103827845, LOC103827867, LOC103827868, LOC103827885, LOC103827929, LOC103827942, LOC103827943, LOC103827974, LOC103827986, LOC103827988, LOC103828001, LOC103828050,
LOC103828091, LOC103828146, LOC103828153, LOC103828161, LOC103828167, LOC103828169, LOC103828172, LOC103828175, LOC103828183, LOC103828324, LOC103828346, LOC103828407, LOC103828445, LOC103828500, LOC103828525, LOC103828540, LOC103828542, LOC103828548, LOC103828566, LOC103828575, LOC103828594, LOC103828617, LOC103828628, LOC103828642, LOC103828704,
LOC103828715, LOC103828736, LOC103828740, LOC103828754, LOC103828757, LOC103828766, LOC103828802, LOC103828809, LOC103828845, LOC103828898, LOC103828972, LOC103829027, LOC103829045, LOC103829057, LOC103829073, LOC103829101, LOC103829132, LOC103829175, LOC103829196, LOC103829235, LOC103829304, LOC103829322, LOC103829355, LOC103829426, LOC103829457,
LOC103829502, LOC103829506, LOC103829535, LOC103829561, LOC103829583, LOC103829591, LOC103829608, LOC103829622, LOC103829664, LOC103829671, LOC103829701, LOC103829749, LOC103829766, LOC103829795, LOC103829824, LOC103829975, LOC103829999, LOC103830033, LOC103830070, LOC103830084, LOC103830116, LOC103830117, LOC103830120, LOC103830122, LOC103830125,
LOC103830184, LOC103830190, LOC103830256, LOC103830312, LOC103830317, LOC103830343, LOC103830346, LOC103830427, LOC103830464, LOC103830504, LOC103830526, LOC103830582, LOC103830636, LOC103830736, LOC103830811, LOC103830842, LOC103830907, LOC103830955, LOC103831074, LOC103831080, LOC103831130, LOC103831150, LOC103831152, LOC103831160, LOC103831188,
LOC103831241, LOC103831243, LOC103831297, LOC103831373, LOC103831374, LOC103831375, LOC103831390, LOC103831422, LOC103831452, LOC103831486, LOC103831491, LOC103831513, LOC103831588, LOC103831617, LOC103831631, LOC103831657, LOC103831666, LOC103831684, LOC103831715, LOC103831731, LOC103831777, LOC103831788, LOC103831877, LOC103831882, LOC103831890,
LOC103831993, LOC103832022, LOC103832035, LOC103832042, LOC103832052, LOC103832114, LOC103832118, LOC103832129, LOC103832155, LOC103832156, LOC103832160, LOC103832190, LOC103832228, LOC103832262, LOC103832310, LOC103832334, LOC103832338, LOC103832348, LOC103832405, LOC103832439, LOC103832450, LOC103832478, LOC103832509, LOC103832512, LOC103832513,
LOC103832542, LOC103832617, LOC103832713, LOC103832773, LOC103832830, LOC103832907, LOC103832972, LOC103832977, LOC103833085, LOC103833110, LOC103833127, LOC103833136, LOC103833144, LOC103833145, LOC103833147, LOC103833148, LOC103833165, LOC103833214, LOC103833228, LOC103833292, LOC103833295, LOC103833305, LOC103833311, LOC103833342, LOC103833367,
LOC103833391, LOC103833435, LOC103833499, LOC103833509, LOC103833528, LOC103833611, LOC103833635, LOC103833636, LOC103833667, LOC103833677, LOC103833681, LOC103833698, LOC103833699, LOC103833700, LOC103833854, LOC103833858, LOC103833867, LOC103833886, LOC103833899, LOC103833912, LOC103833971, LOC103833988, LOC103833990, LOC103833998, LOC103834011,
LOC103834040, LOC103834114, LOC103834115, LOC103834118, LOC103834134, LOC103834184, LOC103834237, LOC103834262, LOC103834294, LOC103834312, LOC103834367, LOC103834426, LOC103834428, LOC103834437, LOC103834439, LOC103834443, LOC103834463, LOC103834530, LOC103834583, LOC103834586, LOC103834655, LOC103834659, LOC103834679, LOC103834699, LOC103834701,
LOC103834760, LOC103834835, LOC103834904, LOC103834946, LOC103834955, LOC103834962, LOC103834967, LOC103834978, LOC103834999, LOC103835008, LOC103835013, LOC103835048, LOC103835076, LOC103835084, LOC103835131, LOC103835143, LOC103835145, LOC103835163, LOC103835174, LOC103835180, LOC103835195, LOC103835239, LOC103835262, LOC103835263, LOC103835304,
LOC103835380, LOC103835395, LOC103835407, LOC103835430, LOC103835431, LOC103835432, LOC103835436, LOC103835440, LOC103835478, LOC103835489, LOC103835493, LOC103835569, LOC103835574, LOC103835580, LOC103835583, LOC103835597, LOC103835641, LOC103835703, LOC103835724, LOC103835785, LOC103835848, LOC103835866, LOC103835886, LOC103835892, LOC103835893,
LOC103835916, LOC103835930, LOC103836020, LOC103836039, LOC103836040, LOC103836100, LOC103836104, LOC103836107, LOC103836161, LOC103836213, LOC103836235, LOC103836243, LOC103836267, LOC103836278, LOC103836291, LOC103836302, LOC103836314, LOC103836323, LOC103836332, LOC103836334, LOC103836337, LOC103836338, LOC103836351, LOC103836352, LOC103836356,
LOC103836398, LOC103836443, LOC103836453, LOC103836475, LOC103836485, LOC103836536, LOC103836597, LOC103836614, LOC103836622, LOC103836629, LOC103836658, LOC103836667, LOC103836670, LOC103836702, LOC103836725, LOC103836728, LOC103836738, LOC103836748, LOC103836777, LOC103836861, LOC103836869, LOC103836959, LOC103836965, LOC103836974, LOC103836987,
LOC103836995, LOC103837036, LOC103837043, LOC103837051, LOC103837068, LOC103837085, LOC103837097, LOC103837204, LOC103837205, LOC103837233, LOC103837264, LOC103837266, LOC103837268, LOC103837286, LOC103837295, LOC103837305, LOC103837307, LOC103837436, LOC103837449, LOC103837484, LOC103837495, LOC103837501, LOC103837509, LOC103837522, LOC103837583,
LOC103837641, LOC103837662, LOC103837671, LOC103837672, LOC103837682, LOC103837683, LOC103837821, LOC103837834, LOC103837844, LOC103837869, LOC103837872, LOC103837878, LOC103837879, LOC103837884, LOC103837885, LOC103837887, LOC103837904, LOC103837916, LOC103837944, LOC103837959, LOC103838048, LOC103838074, LOC103838076, LOC103838077, LOC103838101,
LOC103838154, LOC103838168, LOC103838213, LOC103838226, LOC103838234, LOC103838285, LOC103838286, LOC103838312, LOC103838348, LOC103838443, LOC103838490, LOC103838498, LOC103838514, LOC103838533, LOC103838606, LOC103838614, LOC103838636, LOC103838675, LOC103838689, LOC103838692, LOC103838706, LOC103838718, LOC103838719, LOC103838751, LOC103838936,
LOC103838943, LOC103838964, LOC103838976, LOC103839073, LOC103839127, LOC103839138, LOC103839166, LOC103839191, LOC103839236, LOC103839282, LOC103839314, LOC103839391, LOC103839441, LOC103839442, LOC103839466, LOC103839498, LOC103839508, LOC103839573, LOC103839576, LOC103839626, LOC103839665, LOC103839713, LOC103839717, LOC103839735, LOC103839766,
LOC103839882, LOC103839923, LOC103840022, LOC103840037, LOC103840073, LOC103840079, LOC103840103, LOC103840108, LOC103840121, LOC103840155, LOC103840211, LOC103840231, LOC103840244, LOC103840245, LOC103840275, LOC103840277, LOC103840330, LOC103840498, LOC103840527, LOC103840554, LOC103840596, LOC103840610, LOC103840641, LOC103840647, LOC103840658,
LOC103840671, LOC103840698, LOC103840712, LOC103840742, LOC103840755, LOC103840803, LOC103840830, LOC103840882, LOC103840925, LOC103840932, LOC103840935, LOC103840962, LOC103840975, LOC103840990, LOC103841060, LOC103841095, LOC103841159, LOC103841170, LOC103841191, LOC103841196, LOC103841215, LOC103841225, LOC103841240, LOC103841242, LOC103841251,
LOC103841268, LOC103841409, LOC103841428, LOC103841437, LOC103841545, LOC103841647, LOC103841690, LOC103841753, LOC103841780, LOC103841800, LOC103841811, LOC103841819, LOC103841826, LOC103841827, LOC103841829, LOC103841859, LOC103841864, LOC103841959, LOC103841978, LOC103841983, LOC103841997, LOC103841998, LOC103842066, LOC103842084, LOC103842120,
LOC103842126, LOC103842127, LOC103842140, LOC103842159, LOC103842174, LOC103842228, LOC103842253, LOC103842257, LOC103842314, LOC103842355, LOC103842409, LOC103842502, LOC103842552, LOC103842557, LOC103842567, LOC103842575, LOC103842665, LOC103842741, LOC103842744, LOC103842745, LOC103842871, LOC103842880, LOC103842928, LOC103842943, LOC103842994,
LOC103843014, LOC103843049, LOC103843050, LOC103843095, LOC103843134, LOC103843155, LOC103843164, LOC103843187, LOC103843229, LOC103843284, LOC103843294, LOC103843301, LOC103843327, LOC103843384, LOC103843386, LOC103843393, LOC103843409, LOC103843418, LOC103843426, LOC103843433, LOC103843467, LOC103843509, LOC103843686, LOC103843687, LOC103843772,
LOC103843780, LOC103843790, LOC103843811, LOC103843847, LOC103843874, LOC103843885, LOC103843905, LOC103843934, LOC103843939, LOC103843940, LOC103843953, LOC103844034, LOC103844048, LOC103844080, LOC103844093, LOC103844124, LOC103844136, LOC103844223, LOC103844277, LOC103844312, LOC103844323, LOC103844325, LOC103844367, LOC103844382, LOC103844423,
LOC103844428, LOC103844430, LOC103844448, LOC103844452, LOC103844486, LOC103844505, LOC103844513, LOC103844514, LOC103844515, LOC103844516, LOC103844531, LOC103844537, LOC103844603, LOC103844605, LOC103844612, LOC103844636, LOC103844666, LOC103844677, LOC103844706, LOC103844765, LOC103844841, LOC103844868, LOC103844935, LOC103844962, LOC103844970,
LOC103845004, LOC103845025, LOC103845032, LOC103845052, LOC103845063, LOC103845065, LOC103845112, LOC103845155, LOC103845218, LOC103845221, LOC103845257, LOC103845262, LOC103845351, LOC103845359, LOC103845405, LOC103845488, LOC103845493, LOC103845505, LOC103845537, LOC103845565, LOC103845573, LOC103845584, LOC103845637, LOC103845651, LOC103845655,
LOC103845668, LOC103845754, LOC103845811, LOC103845814, LOC103845912, LOC103845922, LOC103845972, LOC103845980, LOC103846021, LOC103846067, LOC103846110, LOC103846122, LOC103846130, LOC103846161, LOC103846209, LOC103846232, LOC103846264, LOC103846285, LOC103846289, LOC103846386, LOC103846401, LOC103846427, LOC103846450, LOC103846467, LOC103846486,
LOC103846501, LOC103846515, LOC103846527, LOC103846531, LOC103846542, LOC103846560, LOC103846575, LOC103846630, LOC103846684, LOC103846688, LOC103846700, LOC103846701, LOC103846729, LOC103846730, LOC103846791, LOC103846811, LOC103846859, LOC103846872, LOC103846940, LOC103846941, LOC103846969, LOC103846999, LOC103847001, LOC103847019, LOC103847037,
LOC103847038, LOC103847056, LOC103847061, LOC103847075, LOC103847083, LOC103847115, LOC103847138, LOC103847166, LOC103847168, LOC103847173, LOC103847197, LOC103847199, LOC103847270, LOC103847296, LOC103847352, LOC103847390, LOC103847397, LOC103847401, LOC103847436, LOC103847437, LOC103847530, LOC103847575, LOC103847593, LOC103847649, LOC103847695,
LOC103847698, LOC103847706, LOC103847711, LOC103847713, LOC103847739, LOC103847740, LOC103847816, LOC103847885, LOC103847898, LOC103847966, LOC103847975, LOC103847977, LOC103848002, LOC103848060, LOC103848071, LOC103848096, LOC103848170, LOC103848221, LOC103848241, LOC103848260, LOC103848293, LOC103848336, LOC103848338, LOC103848393, LOC103848419,
LOC103848425, LOC103848498, LOC103848523, LOC103848535, LOC103848570, LOC103848571, LOC103848612, LOC103848615, LOC103848742, LOC103848830, LOC103848842, LOC103848851, LOC103848985, LOC103848990, LOC103848991, LOC103849000, LOC103849025, LOC103849109, LOC103849143, LOC103849158, LOC103849160, LOC103849162, LOC103849173, LOC103849238, LOC103849241,
LOC103849273, LOC103849298, LOC103849309, LOC103849344, LOC103849458, LOC103849466, LOC103849473, LOC103849495, LOC103849554, LOC103849563, LOC103849565, LOC103849592, LOC103849598, LOC103849647, LOC103849660, LOC103849700, LOC103849750, LOC103849798, LOC103849907, LOC103849959, LOC103849967, LOC103849984, LOC103849987, LOC103850008, LOC103850026,
LOC103850029, LOC103850057, LOC103850070, LOC103850153, LOC103850156, LOC103850170, LOC103850176, LOC103850183, LOC103850203, LOC103850209, LOC103850217, LOC103850219, LOC103850236, LOC103850272, LOC103850273, LOC103850318, LOC103850330, LOC103850344, LOC103850360, LOC103850372, LOC103850373, LOC103850421, LOC103850424, LOC103850478, LOC103850538,
LOC103850540, LOC103850546, LOC103850564, LOC103850628, LOC103850632, LOC103850670, LOC103850687, LOC103850696, LOC103850703, LOC103850705, LOC103850792, LOC103850813, LOC103850821, LOC103850833, LOC103850841, LOC103850851, LOC103850852, LOC103850853, LOC103850925, LOC103850961, LOC103850965, LOC103850995, LOC103851010, LOC103851078, LOC103851079,
LOC103851089, LOC103851106, LOC103851112, LOC103851114, LOC103851127, LOC103851135, LOC103851137, LOC103851145, LOC103851191, LOC103851212, LOC103851274, LOC103851338, LOC103851363, LOC103851440, LOC103851452, LOC103851453, LOC103851454, LOC103851562, LOC103851596, LOC103851611, LOC103851637, LOC103851697, LOC103851730, LOC103851746, LOC103851748,
LOC103851772, LOC103851773, LOC103851837, LOC103851891, LOC103851896, LOC103851937, LOC103852041, LOC103852048, LOC103852052, LOC103852056, LOC103852071, LOC103852119, LOC103852174, LOC103852197, LOC103852235, LOC103852237, LOC103852246, LOC103852254, LOC103852268, LOC103852304, LOC103852370, LOC103852374, LOC103852390, LOC103852395, LOC103852480,
LOC103852530, LOC103852531, LOC103852534, LOC103852564, LOC103852665, LOC103852681, LOC103852711, LOC103852716, LOC103852760, LOC103852789, LOC103852802, LOC103852814, LOC103852815, LOC103852852, LOC103852893, LOC103852896, LOC103852937, LOC103852946, LOC103852954, LOC103852990, LOC103853010, LOC103853019, LOC103853079, LOC103853090, LOC103853154,
LOC103853155, LOC103853214, LOC103853229, LOC103853264, LOC103853270, LOC103853277, LOC103853308, LOC103853343, LOC103853373, LOC103853382, LOC103853407, LOC103853425, LOC103853466, LOC103853487, LOC103853496, LOC103853546, LOC103853549, LOC103853583, LOC103853597, LOC103853636, LOC103853645, LOC103853683, LOC103853706, LOC103853727, LOC103853744,
LOC103853828, LOC103853837, LOC103853861, LOC103853868, LOC103853925, LOC103853950, LOC103853973, LOC103853974, LOC103853980, LOC103854055, LOC103854061, LOC103854064, LOC103854122, LOC103854164, LOC103854166, LOC103854186, LOC103854222, LOC103854256, LOC103854257, LOC103854322, LOC103854327, LOC103854331, LOC103854355, LOC103854396, LOC103854445,
LOC103854451, LOC103854479, LOC103854483, LOC103854492, LOC103854506, LOC103854550, LOC103854565, LOC103854581, LOC103854593, LOC103854771, LOC103854785, LOC103854788, LOC103854794, LOC103854840, LOC103854904, LOC103854909, LOC103854940, LOC103854995, LOC103855008, LOC103855017, LOC103855041, LOC103855076, LOC103855183, LOC103855203, LOC103855215,
LOC103855221, LOC103855317, LOC103855372, LOC103855386, LOC103855395, LOC103855396, LOC103855412, LOC103855413, LOC103855481, LOC103855496, LOC103855501, LOC103855652, LOC103855654, LOC103855676, LOC103855705, LOC103855710, LOC103855718, LOC103855734, LOC103855736, LOC103855803, LOC103855806, LOC103855887, LOC103855897, LOC103855901, LOC103855920,
LOC103855981, LOC103855996, LOC103856004, LOC103856010, LOC103856014, LOC103856039, LOC103856040, LOC103856063, LOC103856102, LOC103856113, LOC103856142, LOC103856158, LOC103856159, LOC103856161, LOC103856193, LOC103856194, LOC103856207, LOC103856253, LOC103856261, LOC103856297, LOC103856379, LOC103856380, LOC103856523, LOC103856526, LOC103856530,
LOC103856544, LOC103856546, LOC103856550, LOC103856562, LOC103856598, LOC103856622, LOC103856624, LOC103856643, LOC103856662, LOC103856723, LOC103856724, LOC103856830, LOC103856834, LOC103856845, LOC103856857, LOC103856910, LOC103856917, LOC103856949, LOC103857002, LOC103857021, LOC103857049, LOC103857054, LOC103857057, LOC103857069, LOC103857149,
LOC103857158, LOC103857163, LOC103857259, LOC103857269, LOC103857294, LOC103857311, LOC103857323, LOC103857332, LOC103857336, LOC103857346, LOC103857365, LOC103857398, LOC103857439, LOC103857448, LOC103857476, LOC103857508, LOC103857558, LOC103857582, LOC103857591, LOC103857642, LOC103857677, LOC103857732, LOC103857773, LOC103857794, LOC103857824,
LOC103857826, LOC103857879, LOC103857880, LOC103857902, LOC103857934, LOC103857954, LOC103857960, LOC103857985, LOC103858058, LOC103858069, LOC103858081, LOC103858169, LOC103858170, LOC103858174, LOC103858199, LOC103858200, LOC103858258, LOC103858260, LOC103858343, LOC103858359, LOC103858402, LOC103858450, LOC103858493, LOC103858499, LOC103858507,
LOC103858520, LOC103858523, LOC103858567, LOC103858588, LOC103858598, LOC103858657, LOC103858680, LOC103858722, LOC103858749, LOC103858790, LOC103858801, LOC103858822, LOC103858844, LOC103858865, LOC103858866, LOC103858888, LOC103858956, LOC103858964, LOC103858987, LOC103858995, LOC103858996, LOC103859011, LOC103859019, LOC103859046, LOC103859062,
LOC103859109, LOC103859112, LOC103859121, LOC103859125, LOC103859150, LOC103859154, LOC103859166, LOC103859167, LOC103859188, LOC103859228, LOC103859270, LOC103859272, LOC103859283, LOC103859302, LOC103859431, LOC103859481, LOC103859493, LOC103859505, LOC103859590, LOC103859631, LOC103859676, LOC103859677, LOC103859683, LOC103859684, LOC103859700,
LOC103859737, LOC103859750, LOC103859833, LOC103859855, LOC103859866, LOC103859897, LOC103859911, LOC103859912, LOC103859917, LOC103859938, LOC103859955, LOC103859971, LOC103860008, LOC103860014, LOC103860017, LOC103860035, LOC103860042, LOC103860053, LOC103860082, LOC103860103, LOC103860133, LOC103860180, LOC103860218, LOC103860250, LOC103860298,
LOC103860346, LOC103860350, LOC103860404, LOC103860419, LOC103860446, LOC103860467, LOC103860494, LOC103860502, LOC103860515, LOC103860517, LOC103860558, LOC103860588, LOC103860603, LOC103860626, LOC103860629, LOC103860639, LOC103860664, LOC103860712, LOC103860830, LOC103860840, LOC103860874, LOC103860936, LOC103860948, LOC103860958, LOC103860965,
LOC103861021, LOC103861023, LOC103861056, LOC103861078, LOC103861079, LOC103861140, LOC103861196, LOC103861283, LOC103861286, LOC103861301, LOC103861319, LOC103861334, LOC103861464, LOC103861480, LOC103861485, LOC103861499, LOC103861583, LOC103861599, LOC103861632, LOC103861672, LOC103861767, LOC103861775, LOC103861819, LOC103861821, LOC103861854,
LOC103861856, LOC103861864, LOC103861901, LOC103861903, LOC103861942, LOC103861948, LOC103861967, LOC103861975, LOC103862032, LOC103862064, LOC103862068, LOC103862104, LOC103862136, LOC103862174, LOC103862224, LOC103862269, LOC103862271, LOC103862317, LOC103862380, LOC103862402, LOC103862413, LOC103862436, LOC103862447, LOC103862473, LOC103862485,
LOC103862506, LOC103862516, LOC103862567, LOC103862581, LOC103862583, LOC103862602, LOC103862681, LOC103862751, LOC103862778, LOC103862838, LOC103862893, LOC103862906, LOC103862960, LOC103862963, LOC103862999, LOC103863064, LOC103863207, LOC103863224, LOC103863250, LOC103863272, LOC103863323, LOC103863357, LOC103863359, LOC103863377, LOC103863381,
LOC103863386, LOC103863404, LOC103863433, LOC103863483, LOC103863485, LOC103863495, LOC103863542, LOC103863548, LOC103863572, LOC103863581, LOC103863588, LOC103863617, LOC103863631, LOC103863703, LOC103863800, LOC103863837, LOC103863878, LOC103863889, LOC103863974, LOC103863987, LOC103864006, LOC103864048, LOC103864071, LOC103864077, LOC103864083,
LOC103864095, LOC103864096, LOC103864129, LOC103864138, LOC103864170, LOC103864199, LOC103864213, LOC103864252, LOC103864261, LOC103864262, LOC103864266, LOC103864282, LOC103864307, LOC103864313, LOC103864337, LOC103864353, LOC103864358, LOC103864360, LOC103864372, LOC103864416, LOC103864427, LOC103864429, LOC103864455, LOC103864475, LOC103864503,
LOC103864519, LOC103864575, LOC103864592, LOC103864607, LOC103864667, LOC103864696, LOC103864717, LOC103864724, LOC103864740, LOC103864743, LOC103864806, LOC103864818, LOC103864887, LOC103864918, LOC103864947, LOC103864978, LOC103865016, LOC103865018, LOC103865020, LOC103865021, LOC103865032, LOC103865043, LOC103865046, LOC103865078, LOC103865114,
LOC103865115, LOC103865155, LOC103865161, LOC103865218, LOC103865226, LOC103865290, LOC103865332, LOC103865357, LOC103865373, LOC103865409, LOC103865412, LOC103865422, LOC103865458, LOC103865525, LOC103865557, LOC103865564, LOC103865574, LOC103865604, LOC103865647, LOC103865649, LOC103865657, LOC103865697, LOC103865733, LOC103865741, LOC103865753,
LOC103865772, LOC103865788, LOC103865844, LOC103865848, LOC103865859, LOC103865942, LOC103865976, LOC103865988, LOC103865991, LOC103866071, LOC103866086, LOC103866095, LOC103866171, LOC103866192, LOC103866199, LOC103866208, LOC103866230, LOC103866231, LOC103866244, LOC103866246, LOC103866269, LOC103866277, LOC103866285, LOC103866332, LOC103866335,
LOC103866343, LOC103866362, LOC103866404, LOC103866470, LOC103866478, LOC103866482, LOC103866496, LOC103866514, LOC103866515, LOC103866522, LOC103866527, LOC103866536, LOC103866564, LOC103866565, LOC103866617, LOC103866661, LOC103866674, LOC103866692, LOC103866716, LOC103866743, LOC103866769, LOC103866806, LOC103866826, LOC103866827, LOC103866871,
LOC103866882, LOC103866915, LOC103866991, LOC103866995, LOC103867023, LOC103867051, LOC103867064, LOC103867086, LOC103867130, LOC103867139, LOC103867160, LOC103867174, LOC103867218, LOC103867229, LOC103867247, LOC103867281, LOC103867296, LOC103867337, LOC103867350, LOC103867363, LOC103867387, LOC103867435, LOC103867436, LOC103867462, LOC103867477,
LOC103867499, LOC103867505, LOC103867539, LOC103867544, LOC103867588, LOC103867665, LOC103867690, LOC103867703, LOC103867746, LOC103867920, LOC103867940, LOC103867954, LOC103867960, LOC103868050, LOC103868055, LOC103868080, LOC103868100, LOC103868113, LOC103868149, LOC103868181, LOC103868182, LOC103868210, LOC103868238, LOC103868317, LOC103868319,
LOC103868336, LOC103868352, LOC103868374, LOC103868397, LOC103868464, LOC103868485, LOC103868522, LOC103868549, LOC103868550, LOC103868554, LOC103868556, LOC103868559, LOC103868568, LOC103868619, LOC103868667, LOC103868747, LOC103868756, LOC103868794, LOC103868835, LOC103868862, LOC103868868, LOC103868949, LOC103868998, LOC103869052, LOC103869062,
LOC103869068, LOC103869167, LOC103869177, LOC103869195, LOC103869200, LOC103869222, LOC103869223, LOC103869241, LOC103869329, LOC103869334, LOC103869407, LOC103869423, LOC103869481, LOC103869508, LOC103869526, LOC103869535, LOC103869539, LOC103869554, LOC103869563, LOC103869569, LOC103869572, LOC103869583, LOC103869665, LOC103869709, LOC103869758,
LOC103869775, LOC103869830, LOC103869836, LOC103869876, LOC103869910, LOC103869974, LOC103870000, LOC103870065, LOC103870097, LOC103870103, LOC103870135, LOC103870310, LOC103870312, LOC103870314, LOC103870362, LOC103870368, LOC103870375, LOC103870441, LOC103870527, LOC103870540, LOC103870542, LOC103870543, LOC103870544, LOC103870607, LOC103870657,
LOC103870667, LOC103870729, LOC103870751, LOC103870754, LOC103870765, LOC103870769, LOC103870774, LOC103870782, LOC103870805, LOC103870811, LOC103870834, LOC103870853, LOC103870866, LOC103870869, LOC103870879, LOC103870880, LOC103870881, LOC103870921, LOC103870922, LOC103870949, LOC103870996, LOC103871008, LOC103871022, LOC103871029, LOC103871048,
LOC103871051, LOC103871052, LOC103871058, LOC103871076, LOC103871140, LOC103871151, LOC103871199, LOC103871218, LOC103871308, LOC103871319, LOC103871335, LOC103871406, LOC103871428, LOC103871449, LOC103871535, LOC103871671, LOC103871703, LOC103871757, LOC103871793, LOC103871797, LOC103871799, LOC103871807, LOC103871822, LOC103871846, LOC103871887,
LOC103871888, LOC103871904, LOC103872031, LOC103872038, LOC103872054, LOC103872117, LOC103872144, LOC103872153, LOC103872214, LOC103872228, LOC103872266, LOC103872303, LOC103872333, LOC103872336, LOC103872407, LOC103872422, LOC103872425, LOC103872431, LOC103872584, LOC103872585, LOC103872590, LOC103872709, LOC103872717, LOC103872732, LOC103872734,
LOC103872788, LOC103872867, LOC103872883, LOC103872897, LOC103872975, LOC103872994, LOC103873026, LOC103873044, LOC103873061, LOC103873066, LOC103873091, LOC103873109, LOC103873111, LOC103873112, LOC103873122, LOC103873151, LOC103873167, LOC103873189, LOC103873192, LOC103873258, LOC103873294, LOC103873295, LOC103873305, LOC103873307, LOC103873312,
LOC103873326, LOC103873403, LOC103873498, LOC103873527, LOC103873543, LOC103873642, LOC103873712, LOC103873757, LOC103873786, LOC103873866, LOC103873915, LOC103873937, LOC103873938, LOC103873954, LOC103874025, LOC103874044, LOC103874098, LOC103874108, LOC103874121, LOC103874129, LOC103874160, LOC103874163, LOC103874196, LOC103874222, LOC103874244,
LOC103874312, LOC103874315, LOC103874329, LOC103874331, LOC103874346, LOC103874358, LOC103874359, LOC103874401, LOC103874452, LOC103874467, LOC103874544, LOC103874566, LOC103874572, LOC103874622, LOC103874684, LOC103874686, LOC103874705, LOC103874807, LOC103874808, LOC103874851, LOC103874853, LOC103874854, LOC103874881, LOC103874896, LOC103874912,
LOC103874913, LOC103874928, LOC103874972, LOC103874999, LOC103875000, LOC103875039, LOC103875052, LOC103875086, LOC103875093, LOC103875095, LOC103875099, LOC103875133, LOC103875204, LOC103875209, LOC103875255, LOC103875256, LOC103875258, LOC103875278, LOC103875306, LOC103875317, LOC103875323, LOC103875392, MIR171B, MIR171C, MIR171D,
TRNAA-AGC, TRNAA-CGC, TRNAC-GCA, TRNAD-GUC, TRNAE-CUC, TRNAE-UUC, TRNAG-GCC, TRNAK-UUU, TRNAL-AAG, TRNAL-CAA, TRNAL-UAA, TRNAM-CAU, TRNAN-GUU, TRNAP-AGG, TRNAR-CCU, TRNAR-UCU, TRNAT-AGU, TRNAY-GUA

Regulon: LOC103839996 targets
